Carbapenem biosynthesis - Galbibacter sp. BG1
KEGG pathway gaa00332
Organism: Galbibacter sp. BG1 (Prokaryotes > Bacteria > Bacteroidota > Galbibacter)
Projected from a reference pathway through KEGG orthologs, so not all of it need apply to this organism.
Only part of this genome's gene assignments is listed here.
Class: Metabolism > Biosynthesis of other secondary metabolites

## Reactions
L-Glutamate => L-Glutamyl 5-phosphate. ATP + L-Glutamate <=> ADP + L-Glutamyl 5-phosphate (R00239, EC 2.7.2.11). Catalysed by glutamate 5-kinase: proB (HX109_14505), proB (HX109_14510).
L-Glutamyl 5-phosphate => L-Glutamate 5-semialdehyde. L-Glutamate 5-semialdehyde + Orthophosphate + NADP+ <=> L-Glutamyl 5-phosphate + NADPH + H+ (R03313, EC 1.2.1.41). Catalysed by glutamate-5-semialdehyde dehydrogenase: HX109_14500.
